# Human papillomavirus infection - Meriones unguiculatus (Mongolian gerbil)
KEGG pathway mun05165
Organism: Meriones unguiculatus (Mongolian gerbil) (Eukaryotes > Animals > Mammals > Rodents)
Derived from the reference map by orthology, which does not show that the pathway is active here.
Class: Human Diseases > Infectious disease: viral

Interactions and regulation (reference wiring, genes placed by orthology)
* Key: -> activation, -| inhibition, => induced expression, =| repressed expression, --- binding, -+- dissociation, ..> indirect effect, -/- lost interaction, ... state change.
* Wnt1 group (Wnt1, Wnt2b, Wnt2, Wnt3, Wnt3a, Wnt4, Wnt5a, Wnt5b, Wnt6, Wnt7b, Wnt7a, Wnt8a, Wnt8b, Wnt9b, Wnt9a, Wnt10b, Wnt10a, Wnt11, Wnt16) -> Fzd1 group (Fzd1, Fzd7, Fzd2, Fzd3, Fzd4, Fzd8, Fzd5, Fzd6, Fzd10, Fzd9)
* Fzd1 group -> Dvl3/Dvl2/Dvl1
* Dvl3/Dvl2/Dvl1 -| Gsk3b
* the complex of Gsk3b + Axin1/Axin2 + Apc/Apc2 -| Ctnnb1
* the complex of Pard6a/Pard6b/Pard6g + Prkci/Prkcz + Cdc42 + Pard3 --- the complex of Magi1 + Pten
* Ube3a -| the complex of Crb3 + Patj + Pals1; the complex of Magi1 + Pten; the complex of Scrib + Dlg1/Dlg3 + Llgl2/Llgl1
* Tlr3 -> Ticam1
* Ticam1 -> Traf3
* Traf3 -> the complex of Ikbke + Tbk1
* the complex of Ikbke + Tbk1 -> Irf3
* Irf3 => Ifnb1
* Ube3a -> Ctnnb1
* Ctnnb1 --- Tert
* Tert --- Tcf7/Tcf7l1/Tcf7l2
* Crebbp/Ep300 -> Tp53
* Tada3 -> Tp53
* Vwf group (Vwf, Thbs1, Comp, Thbs2, Thbs3, Thbs4, Fn1, Col1a1, Col1a2, Col2a1, Col4a5, Col4a4, Col4a3, Col4a2, Col4a1, Col6a2, Col6a1, Col6a5, Col6a6, Col6a3, Col9a2, Col9a3, Col9a1, Lama1, Lama2, Lama3, Lama5, Lama4, Lamb1, Lamb2, Lamb3, Lamc1, Lamc2, Lamc3, Chad, Reln, Spp1, Vtn, Tnr, Tnxb, Tnn, Tnc, Ibsp, 110549915 [COL1A], 110550189 [COL6A]) -> the complex of Itga1 group (Itga1, Itga2, Itga2b, Itga3, Itga4, Itga5, Itga6, Itga7, Itga8, Itga9, Itga10, Itga11, Itgav) + Itgb1 group (Itgb1, Itgb3, Itgb4, Itgb5, Itgb6, Itgb7, Itgb8) + Ptk2
* Tnf -> Tnfrsf1a
* Faslg -> Fas
* Fas -> Fadd
* Fadd -> Casp8
* Casp8 -> Casp3
* Tradd -> Fadd
* Ptk2 -> Pxn
* Pten -| Phosphatidylinositol-3,4,5-trisphosphate
* Phosphatidylinositol-3,4,5-trisphosphate -> Akt2/Akt1/Akt3
* Akt2/Akt1/Akt3 -| the complex of Tsc1 + Tsc2; Foxo1
* Akt2/Akt1/Akt3 -| Bad; Gsk3b (phosphorylation)
* Akt2/Akt1/Akt3 -> Ikbkg group (Ikbkg, Chuk, Ikbkb, 110544653 [IKBKA]); Mdm2 (phosphorylation)
* Akt2/Akt1/Akt3 -> Vegfa (indirect effect)
* the complex of Tsc1 + Tsc2 -| Rheb
* Rheb -> Mtor
* Mtor -> Rps6kb1/Rps6kb2 (phosphorylation)
* Mtor -| Eif4ebp1 (phosphorylation)
* Ikbkg group -> Nfkb1/Rela (indirect effect)
* Gsk3b -| Ccnd1 (phosphorylation)
* Foxo1 => Cdkn1b; Cdkn1a
* Cdkn1a -| the complex of Cdk2 + Ccne1/Ccne2
* the complex of Cdk2 + Ccne1/Ccne2 -> Rb1/Rbl1/Rbl2
* Rb1/Rbl1/Rbl2 -+- E2f1
* E2f1 => Ccna1/Ccna2; Ccne1/Ccne2
* Cdkn1b -| the complex of Cdk4/Cdk6 + Ccnd1/Ccnd2/Ccnd3; the complex of Cdk2 + Ccne1/Ccne2
* the complex of Cdk4/Cdk6 + Ccnd1/Ccnd2/Ccnd3 -> Rb1/Rbl1/Rbl2
* Mdm2 -| Tp53
* Ube3a -| the complex of Tsc1 + Tsc2 (phosphorylation)
* Ppp2cb group (Ppp2cb, Ppp2ca, Ppp2r1b, Ppp2r1a, Ppp2r2c, Ppp2r2d, Ppp2r2a, Ppp2r2b, Ppp2r3b, Ppp2r3c, Ppp2r3a, Ppp2r5b, Ppp2r5d, Ppp2r5c, Ppp2r5a, Ppp2r5e) -| Akt2/Akt1/Akt3
* Ube3a -| Tp53
* Tp53 => Cdkn1b; Cdkn1a
* Psmc1 -> Rb1/Rbl1/Rbl2
* Pdgfrb -> Pik3cb group (Pik3cb, Pik3ca, Pik3cd, Pik3r2, Pik3r1, Pik3r3); Grb2
* Pik3cb group -> Phosphatidylinositol-3,4,5-trisphosphate
* Grb2 -> Sos1/Sos2
* Sos1/Sos2 -> Hras group (Hras, Kras, Nras, 110544642 [NRAS])
* Hras group -> Raf1
* Raf1 -> Map2k1/Map2k2 (phosphorylation)
* Map2k1/Map2k2 -> Mapk3/Mapk1 (phosphorylation)
* Egf -> Egfr
* Egfr -> Grb2
* Egfr => Ptgs2
* Egfr -> Pik3cb group (indirect effect)
* Ptgs2 -> Prostaglandin E2
* Atp6v1a group (Atp6v1a, Atp6v1b1, Atp6v1b2, Atp6v1c2, Atp6v1c1, Atp6v1d, Atp6v1e1, Atp6v1e2, Atp6v1f, Atp6v1g1, Atp6v1g2, Atp6v1g3, Atp6v1h, Tcirg1, Atp6v0a4, Atp6v0a1, Atp6v0a2, Atp6v0d1, Atp6v0d2, Atp6v0e1, Atp6v0e2, Atp6v0c, Atp6v0b, Atp6ap1, 110543308 [ATPeV1G]) -| Egfr
* Ube3a -| Nfx1
* Nfx1 =| Tert
* the complex of Hdac1/Hdac2 + Chd4 -| Irf1
* Irf1 => Ifnb1
* Prostaglandin E2 -> Ptger4
* Ptger4 -> 110563608 [GNAS]
* 110563608 [GNAS] -> 3',5'-Cyclic AMP (indirect effect)
* 3',5'-Cyclic AMP -> Prkaca/Prkacb/110564555 [PKA]
* Prkaca/Prkacb/110564555 [PKA] -> Creb1 group (Creb1, Creb3l2, Creb3l1, Creb3l4, Creb3l3, Creb3, Creb5)
* Prkaca/Prkacb/110564555 [PKA] -| Bax (phosphorylation)
* Creb1 group => Ptger4
* Ifnb1 group (Ifnb1, 110543198 [IFNA], 110543200 [IFNA], 110544130 [IFNA], 110544619 [IFNA], 110544870 [IFNA], 132646742 [IFNA], 132646744 [IFNA], 132646745 [IFNA], 132646746 [IFNA], 132646775 [IFNA]) -> the complex of Ifnar1 + Ifnar2
* the complex of Ifnar1 + Ifnar2 -> Stat2
* the complex of Ifnar1 + Ifnar2 --- Jak1; Tyk2
* Stat2 --- Stat1
* Stat1 --- Stat2
* Irf9 --- the complex of Stat1 + Stat2
* the complex of Stat1 + Stat2 => Oasl/110545565 [OASL]; Mx1; Isg15
* Jag1 -> Notch1 group (Notch1, Notch2, Notch3, Notch4)
* Rfng/Lfng/Mfng -| Notch1 group
* the complex of Nfx1 + Psen1 => Notch1 group (indirect effect)
* the complex of Notch1 group + Rbpj/Rbpjl + Maml3/Maml2/Maml1 => Hes1 group (Hes1, Hes2, Hes6, Hes3, Hes5); Hey1/Heyl/Hey2

Genes
* Wnt2b (110546992): protein Wnt-2b [K00182]
* Wnt2 (110548404): protein Wnt-2 isoform X1 [K00182]
* Wnt3 (110545664): proto-oncogene Wnt-3 [K00312]
* Wnt3a (110552179): protein Wnt-3a [K00312]
* Wnt4 (110545007): protein Wnt-4 [K00408]
* Wnt5a (110560692): protein Wnt-5a isoform X1 [K00444]
* Wnt5b (110562132): protein Wnt-5b [K00444]
* Wnt6 (110566399): protein Wnt-6 [K00445]
* Wnt7b (110545047): protein Wnt-7b isoform X2 [K00572]
* Wnt7a (110549843): protein Wnt-7a [K00572]
* Wnt8a (110551101): protein Wnt-8a isoform X1 [K00714]
* Wnt8b (110556815): protein Wnt-8b [K00714]
* Pkm (110549567): pyruvate kinase PKM isoform X2 [K00873; EC 2.7.1.40]
* Pik3cb (110548394): phosphatidylinositol 4,5-bisphosphate 3-kinase catalytic subunit beta isoform isoform X1 [K00922; EC 2.7.1.153]
* Pik3ca (110556252): phosphatidylinositol 4,5-bisphosphate 3-kinase catalytic subunit alpha isoform [K00922; EC 2.7.1.153]
* Pik3cd (110565112): phosphatidylinositol 4,5-bisphosphate 3-kinase catalytic subunit delta isoform isoform X1 [K00922; EC 2.7.1.153]
* Wnt9b (110545623): protein Wnt-9b [K01064]
* Wnt9a (110566850): protein Wnt-9a [K01064]
* Pten (110561175): phosphatidylinositol 3,4,5-trisphosphate 3-phosphatase and dual-specificity protein phosphatase PTEN [K01110; EC 3.1.3.16, 3.1.3.48, 3.1.3.67]
* Wnt10b (110547434): protein Wnt-10b [K01357]
* Wnt10a (110566381): protein Wnt-10a [K01357]
* Wnt11 (110562445): protein Wnt-11 isoform X1 [K01384]
* Wnt16 (110559723): protein Wnt-16 [K01558]
* Apc (110551111): adenomatous polyposis coli protein isoform X1 [K02085]
* Apc2 (110551354): adenomatous polyposis coli protein 2 isoform X2 [K02085]
* Cdk4 (110561245): cyclin-dependent kinase 4 [K02089; EC 2.7.11.22]
* Cdk6 (110558380): cyclin-dependent kinase 6 [K02091; EC 2.7.11.22]
* Ctnnb1 (110561755): catenin beta-1 [K02105]
* Atp6v1h (110564479): V-type proton ATPase subunit H isoform X1 [K02144]
* Atp6v1a (110560761): V-type proton ATPase catalytic subunit A [K02145; EC 7.1.2.2]
* Atp6v0d1 (110545715): V-type proton ATPase subunit d 1 [K02146]
* Atp6v0d2 (110565723): V-type proton ATPase subunit d 2 [K02146]
* Atp6v1b1 (110551236): V-type proton ATPase subunit B, kidney isoform [K02147]
* Atp6v1b2 (110557632): V-type proton ATPase subunit B, brain isoform [K02147]
* Atp6v1c2 (110552276): V-type proton ATPase subunit C 2 isoform X1 [K02148]
* Atp6v1c1 (110564275): V-type proton ATPase subunit C 1 isoform X1 [K02148]
* Atp6v1d (110557052): V-type proton ATPase subunit D [K02149]
* Atp6v1e1 (110546059): V-type proton ATPase subunit E 1 [K02150]
* Atp6v1e2 (110552341): V-type proton ATPase subunit E 2 [K02150]
* Atp6v1f (110564417): V-type proton ATPase subunit F [K02151]
* 110543308: V-type H+-transporting ATPase subunit G [K02152]
* Atp6v1g1 (110556304): V-type proton ATPase subunit G 1 [K02152]
* Atp6v1g2 (110560128): V-type proton ATPase subunit G 2 isoform X1 [K02152]
* Atp6v1g3 (110560151): V-type proton ATPase subunit G 3 [K02152]
* Atp6v0e1 (110547820): V-type proton ATPase subunit e 1 [K02153]
* Atp6v0e2 (110559189): V-type proton ATPase subunit e 2 [K02153]
* Tcirg1 (110547113): V-type proton ATPase 116 kDa subunit a 3 [K02154]
* Atp6v0a4 (110547515): V-type proton ATPase 116 kDa subunit a 4 [K02154]
* Atp6v0a1 (110550886): V-type proton ATPase 116 kDa subunit a 1 isoform X4 [K02154]
* Atp6v0a2 (110552691): V-type proton ATPase 116 kDa subunit a 2 [K02154]
* Atp6v0c (110553030): V-type proton ATPase 16 kDa proteolipid subunit c isoform X1 [K02155]
* Axin1 (110548696): axin-1 isoform X1 [K02157]
* Bad (110551603): bcl2-associated agonist of cell death isoform X1 [K02158]
* Bax (110560658): apoptosis regulator BAX isoform X1 [K02159]
* Casp3 (132653623): caspase-3 isoform X1 [K02187; EC 3.4.22.56]
* Cdk2 (110559398): cyclin-dependent kinase 2 isoform X1 [K02206; EC 2.7.11.22]
* Fzd2 (110551883): frizzled-2 [K02235]
* Fzd3 (110559143): frizzled-3 isoform X1 [K02329]
* Dvl3 (110549383): segment polarity protein dishevelled homolog DVL-3 [K02353]
* Dvl2 (110555096): segment polarity protein dishevelled homolog DVL-2 isoform X1 [K02353]
* Dvl1 (110560090): segment polarity protein dishevelled homolog DVL-1 isoform X1 [K02353]
* Fzd4 (110546346): frizzled-4 [K02354]
* Fadd (110546885): FAS-associated death domain protein [K02373]
* Fzd8 (110549754): frizzled-8 [K02375]
* Fzd5 (110551440): frizzled-5 [K02375]
* Fzd6 (110562212): frizzled-6 [K02376]
* Fzd1 (110557235): frizzled-1 [K02432]
* Fzd7 (110559106): frizzled-7 [K02432]
* Nfkb1 (110558602): nuclear factor NF-kappa-B p105 subunit isoform X2 [K02580]
* Notch1 (110550836): neurogenic locus notch homolog protein 1 [K02599]
* Tcf7 (110549622): transcription factor 7 isoform X6 [K02620]
* Pik3r2 (110549145): phosphatidylinositol 3-kinase regulatory subunit beta [K02649]
* Pik3r1 (110553683): phosphatidylinositol 3-kinase regulatory subunit alpha isoform X1 [K02649]
* Pik3r3 (110563512): phosphatidylinositol 3-kinase regulatory subunit gamma isoform X1 [K02649]
* Hras (110553931): GTPase HRas isoform X1 [K02833]
* Fzd10 (110550159): frizzled-10 [K02842]
* Fzd9 (110564350): frizzled-9 [K02842]
* Psmc1 (110560664): 26S proteasome regulatory subunit 4 [K03062]
* Gsk3b (110555390): glycogen synthase kinase-3 beta isoform X4 [K03083; EC 2.7.11.26]
* Sos1 (110547073): son of sevenless homolog 1 isoform X1 [K03099]
* Sos2 (110556913): son of sevenless homolog 2 isoform X1 [K03099]
* 110550423: TATA box-binding protein-like 1 isoform X1 [K03120]
* Tbp (110561127): TATA-box-binding protein [K03120]
* Tbpl2 (110563414): TATA box-binding protein-like 2 [K03120]
* Tnf (110560136): LOW QUALITY PROTEIN: tumor necrosis factor [K03156]
* Tnfrsf1a (110548604): tumor necrosis factor receptor superfamily member 1A [K03158]
* Tradd (110545551): tumor necrosis factor receptor type 1-associated DEATH domain protein [K03171]
* Traf3 (110553240): TNF receptor-associated factor 3 isoform X1 [K03174]
* Wnt1 (110547435): LOW QUALITY PROTEIN: proto-oncogene Wnt-1 [K03209]
* Ppp2r1b (110560607): serine/threonine-protein phosphatase 2A 65 kDa regulatory subunit A beta isoform isoform X1 [K03456]
* Ppp2r1a (110565703): serine/threonine-protein phosphatase 2A 65 kDa regulatory subunit A alpha isoform [K03456]
* Atp6v0b (110552933): V-type proton ATPase 21 kDa proteolipid subunit c'' [K03661]
* Atp6ap1 (110562533): V-type H+-transporting ATPase S1 subunit [K03662]
* Vwf (110548579): von Willebrand factor [K03900]
* Pard3 (110554854): partitioning defective 3 homolog isoform X1 [K04237]
* Ptger4 (110563125): prostaglandin E2 receptor EP4 subtype [K04261]
* Prkaca (110545842): cAMP-dependent protein kinase catalytic subunit alpha isoform X1 [K04345; EC 2.7.11.11]
* Prkacb (110555016): cAMP-dependent protein kinase catalytic subunit beta isoform X1 [K04345; EC 2.7.11.11]
* 110564555: cGMP-dependent protein kinase 1 [K04345; EC 2.7.11.11]
* Ppp2r2c (110544846): protein phosphatase 2, regulatory subunit B, gamma isoform X2 [K04354]
* Ppp2r2d (110549018): serine/threonine-protein phosphatase 2A 55 kDa regulatory subunit B delta isoform [K04354]
* Ppp2r2a (110559335): serine/threonine-protein phosphatase 2A 55 kDa regulatory subunit B alpha isoform isoform X2 [K04354]
* Ppp2r2b (110564033): serine/threonine-protein phosphatase 2A 55 kDa regulatory subunit B beta isoform isoform X1 [K04354]
* Egf (110553196): pro-epidermal growth factor [K04357]
* Egfr (110539539): epidermal growth factor receptor [K04361; EC 2.7.10.1]
* Grb2 (110547825): growth factor receptor-bound protein 2 [K04364]
* Raf1 (110550814): RAF proto-oncogene serine/threonine-protein kinase isoform X2 [K04366; EC 2.7.11.1]
* Map2k1 (110559000): dual specificity mitogen-activated protein kinase kinase 1 [K04368; EC 2.7.12.2]
* Map2k2 (110555605): dual specificity mitogen-activated protein kinase kinase 2 isoform X1 [K04369; EC 2.7.12.2]
* Mapk3 (110547978): mitogen-activated protein kinase 3 [K04371; EC 2.7.11.24]
* Mapk1 (110553796): mitogen-activated protein kinase 1 isoform X2 [K04371; EC 2.7.11.24]
* Ppp2cb (110548328): serine/threonine-protein phosphatase 2A catalytic subunit beta isoform [K04382; EC 3.1.3.16]
* Ppp2ca (110549625): serine/threonine-protein phosphatase 2A catalytic subunit alpha isoform [K04382; EC 3.1.3.16]
* Axin2 (110563522): axin-2 [K04385]
* Faslg (110556827): tumor necrosis factor ligand superfamily member 6 [K04389]
* Fas (110561521): tumor necrosis factor receptor superfamily member 6 isoform X1 [K04390]
* Cdc42 (110545010): cell division control protein 42 homolog isoform X2 [K04393]
* Casp8 (110557662): caspase-8 isoform X1 [K04398; EC 3.4.22.61]
* Tp53 (110555127): cellular tumor antigen p53 isoform X1 [K04451]
* Akt2 (110556719): RAC-beta serine/threonine-protein kinase isoform X1 [K04456; EC 2.7.11.1]
* Akt1 (110558966): RAC-alpha serine/threonine-protein kinase [K04456; EC 2.7.11.1]
* Akt3 (110564898): RAC-gamma serine/threonine-protein kinase isoform X1 [K04456; EC 2.7.11.1]
* 110544653: LOW QUALITY PROTEIN: inhibitor of nuclear factor kappa-B kinase subunit alpha-like [K04467; EC 2.7.11.10]
* Chuk (110552966): inhibitor of nuclear factor kappa-B kinase subunit alpha isoform X1 [K04467; EC 2.7.11.10]
* Tcf7l1 (110541202): transcription factor 7-like 1 isoform X1 [K04490]
* Tcf7l2 (110545126): transcription factor 7-like 2 isoform X10 [K04491]
* Crebbp (110545943): CREB-binding protein isoform X1 [K04498; EC 2.3.1.48]
* Ep300 (110554089): histone acetyltransferase p300 [K04498; EC 2.3.1.48]
* Ccnd1 (110546940): G1/S-specific cyclin-D1 isoform X2 [K04503]
* Psen1 (110558609): presenilin-1 [K04505; EC 3.4.23.-]
* 110563608: guanine nucleotide-binding protein G(s) subunit alpha [K04632]
* Comp (110549169): cartilage oligomeric matrix protein [K04659]
* Thbs2 (110552573): thrombospondin-2 [K04659]
* Thbs3 (110556884): thrombospondin-3 isoform X2 [K04659]
* Thbs4 (110561302): thrombospondin-4 [K04659]
* Rbl1 (110566281): retinoblastoma-like protein 1 isoform X1 [K04681]
* Rps6kb1 (110553742): ribosomal protein S6 kinase beta-1 isoform X1 [K04688; EC 2.7.11.1]
* Rps6kb2 (110560360): ribosomal protein S6 kinase beta-2 isoform X1 [K04688; EC 2.7.11.1]
* Irf9 (110556519): interferon regulatory factor 9 isoform X1 [K04693]
* Atm (110549468): serine-protein kinase ATM isoform X1 [K04728; EC 2.7.11.1]
* Rela (110549347): transcription factor p65 isoform X1 [K04735]
* Pdgfrb (110546695): platelet-derived growth factor receptor beta [K05089; EC 2.7.10.1]
* Ifnar1 (110541917): interferon alpha/beta receptor 1 isoform X1 [K05130]
* Ifnar2 (110541888): interferon alpha/beta receptor 2 [K05131]
* Tlr3 (110558004): toll-like receptor 3 [K05401]
* Tbk1 (110549049): serine/threonine-protein kinase TBK1 [K05410; EC 2.7.11.10]
* Irf3 (110546826): interferon regulatory factor 3 isoform X1 [K05411]
* 110543198: interferon alpha [K05414]
* 110543200: interferon alpha [K05414]
* 110544130: interferon alpha [K05414]
* 110544619: interferon alpha [K05414]
* 110544870: interferon alpha-2-like [K05414]
* 132646742: interferon alpha [K05414]
* 132646744: interferon alpha [K05414]
* 132646745: interferon alpha [K05414]
* 132646746: interferon alpha [K05414]
* 132646775: interferon alpha [K05414]
* Ifnb1 (110541303): interferon beta [K05415]
* Vegfa (110550366): vascular endothelial growth factor A, long form isoform X3 [K05448]
* Magi1 (110545672): membrane-associated guanylate kinase, WW and PDZ domain-containing protein 1 isoform X1 [K05631]
* Lamc1 (110546189): laminin subunit gamma-1 [K05635]
* Lamb1 (110558987): laminin subunit beta-1 [K05636]
* Lama1 (110552295): laminin subunit alpha-1 [K05637]
* Lama2 (110559223): laminin subunit alpha-2 [K05637]
* Fn1 (110557288): fibronectin isoform X1 [K05717]
* Itgb1 (110554841): integrin beta-1 isoform X2 [K05719]
* Ptk2 (110542391): focal adhesion kinase 1 isoform X4 [K05725; EC 2.7.10.2]
* Pxn (110545583): paxillin isoform X1 [K05760]
* Ticam1 (110546236): TIR domain-containing adapter molecule 1 [K05842]
* Creb1 (110551437): cyclic AMP-responsive element-binding protein 1 isoform X1 [K05870]
* Rfng (110548858): beta-1,3-N-acetylglucosaminyltransferase radical fringe [K05948; EC 2.4.1.222]
* Lfng (110554724): beta-1,3-N-acetylglucosaminyltransferase lunatic fringe [K05948; EC 2.4.1.222]
* Mfng (110558853): beta-1,3-N-acetylglucosaminyltransferase manic fringe isoform X1 [K05948; EC 2.4.1.222]
* Jag1 (110565314): protein jagged-1 [K06052]
* Rbpj (110552767): recombining binding protein suppressor of hairless isoform X1 [K06053]
* Rbpjl (110563390): recombining binding protein suppressor of hairless-like protein isoform X2 [K06053]
* Hes1 (110552510): transcription factor HES-1 [K06054]
* Hes5 (110560598): transcription factor HES-5 [K06055]
* Maml3 (110549424): mastermind-like protein 3 [K06061]
* Maml2 (110554036): mastermind-like protein 2 isoform X1 [K06061]
* Maml1 (110557393): mastermind-like protein 1 [K06061]
* Hdac1 (110548554): histone deacetylase 1 isoform X2 [K06067; EC 3.5.1.98]
* Hdac2 (110549889): histone deacetylase 2 [K06067; EC 3.5.1.98]
* Prkci (110545685): protein kinase C iota type [K06069; EC 2.7.11.13]
* Crb3 (110546261): crumbs 3 [K06090]
* Pals1 (110557048): protein PALS1 isoform X1 [K06091]
* Patj (110556455): InaD-like protein [K06092]
* Pard6a (110546243): partitioning defective 6 homolog alpha isoform X1 [K06093]
* Pard6b (110548902): partitioning defective 6 homolog beta isoform X2 [K06093]
* Pard6g (110550266): partitioning defective 6 homolog gamma isoform X1 [K06093]
* Llgl2 (110547876): LLGL scribble cell polarity complex component 2 isoform X1 [K06094]
* Llgl1 (110549987): lethal(2) giant larvae protein homolog 1 isoform X1 [K06094]
* 110549915: collagen alpha-1(I) chain-like [K06236]
* Col1a1 (110551201): collagen alpha-1(I) chain [K06236]
* Col1a2 (110556868): collagen alpha-2(I) chain [K06236]
* Col4a5 (110540164): LOW QUALITY PROTEIN: collagen alpha-5(IV) chain [K06237]
* Col4a4 (110547507): collagen alpha-4(IV) chain [K06237]
* Col4a3 (110547508): collagen alpha-3(IV) chain [K06237]
* Col4a2 (110548883): collagen alpha-2(IV) chain [K06237]
* Col4a1 (110548884): collagen alpha-1(IV) chain [K06237]
* Col6a2 (110546347): collagen alpha-2(VI) chain isoform X1 [K06238]
* Col6a1 (110546356): LOW QUALITY PROTEIN: collagen alpha-1(VI) chain [K06238]
* Col6a5 (110550171): collagen alpha-5(VI) chain [K06238]
* Col6a6 (110550186): collagen alpha-6(VI) chain [K06238]
* 110550189: collagen type VI alpha [K06238]
* Col6a3 (110561134): collagen alpha-3(VI) chain isoform X1 [K06238]
* Lama3 (110553478): laminin subunit alpha-3 isoform X1 [K06240]
* Lama5 (110554009): laminin subunit alpha-5 [K06240]
* Lama4 (110564967): laminin subunit alpha-4 [K06241]
* Lamb2 (110565216): laminin subunit beta-2 [K06243]
* Lamb3 (110559812): laminin subunit beta-3 isoform X3 [K06244]
* Lamc2 (110546194): laminin subunit gamma-2 [K06246]
* Lamc3 (110559252): laminin subunit gamma-3 isoform X1 [K06247]
* Chad (110552062): chondroadherin [K06248]
* Reln (110554808): reelin isoform X1 [K06249; EC 3.4.21.-]
* Spp1 (110562821): osteopontin [K06250]
* Vtn (110550131): vitronectin isoform X2 [K06251]
* Tnr (110554354): tenascin-R isoform X2 [K06252]
* Tnxb (110560104): tenascin-X isoform X1 [K06252]
* Tnn (110563345): tenascin-N [K06252]
* Tnc (110563491): tenascin isoform X1 [K06252]
* Ibsp (110562822): bone sialoprotein 2 [K06253]
* Itga2b (110551893): integrin alpha-IIb isoform X1 [K06476]
* Itga1 (110565673): integrin alpha-1 isoform X1 [K06480]
* Itga2 (110561085): integrin alpha-2 [K06481]
* Itga3 (110551197): integrin alpha-3 isoform X2 [K06482]
* Itga4 (110552201): integrin alpha-4 [K06483]
* Itga5 (110557599): integrin alpha-5 isoform X1 [K06484]
* Itga6 (110563280): integrin alpha-6 isoform X3 [K06485]
* Itgav (110559159): integrin alpha-V [K06487]
* Itgb3 (110545659): integrin beta-3 [K06493]
* Itgb4 (110547925): integrin beta-4 isoform X3 [K06525]
* Itga7 (110563160): integrin alpha-7 isoform X1 [K06583]
* Itga8 (110561393): integrin alpha-8 isoform X1 [K06584]
* Itga9 (110557688): integrin alpha-9 [K06585]
* Itga10 (110541403): integrin alpha-10 [K06586]
* Itga11 (110550539): integrin alpha-11 [K06587]
* Itgb5 (110550406): integrin beta-5 isoform X1 [K06588]
* Itgb6 (110549884): integrin beta-6 [K06589]
* Itgb7 (110552301): integrin beta-7 [K06590]
* Itgb8 (110558972): integrin beta-8 isoform X1 [K06591]
* Rb1 (110553592): retinoblastoma-associated protein [K06618]
* Cdkn1b (110551008): cyclin-dependent kinase inhibitor 1B [K06624]
* Cdkn1a (110546586): cyclin-dependent kinase inhibitor 1 isoform X2 [K06625]
* Ccne1 (110545702): G1/S-specific cyclin-E1 [K06626]
* Ccne2 (110561277): G1/S-specific cyclin-E2 isoform X1 [K06626]
* Ccna1 (110554919): cyclin-A1 [K06627]
* Ccna2 (110559633): cyclin-A2 isoform X1 [K06627]
* Atr (110539931): serine/threonine-protein kinase ATR [K06640; EC 2.7.11.1]
* Mdm2 (110562241): E3 ubiquitin-protein ligase Mdm2 isoform X2 [K06643; EC 2.3.2.27]
* 110543095: MHC class I antigen [K06751]
* 110543171: MHC class I antigen [K06751]
* 110543428: MHC class I antigen [K06751]
* 110544579: MHC class I antigen [K06751]
* 110557135: MHC class I antigen [K06751]
* 110557144: MHC class I antigen [K06751]
* 110557146: MHC class I antigen [K06751]
* 110562341: MHC class I antigen [K06751]
* 110563045: MHC class I antigen [K06751]
* 110563046: MHC class I antigen [K06751]
* 110563052: MHC class I antigen [K06751]
* 132648276: MHC class I antigen [K06751]
* 132648299: MHC class I antigen [K06751]
* Foxo1 (110549421): forkhead box protein O1 [K07201]
* Mtor (110548161): serine/threonine-protein kinase mTOR [K07203; EC 2.7.11.1]
* Eif4ebp1 (110550200): eukaryotic translation initiation factor 4E-binding protein 1 [K07205]
* Tsc1 (110550703): hamartin isoform X1 [K07206]
* Tsc2 (110553023): tuberin isoform X1 [K07207]
* Rheb (110565714): GTP-binding protein Rheb [K07208]
* Ikbkb (110556613): inhibitor of nuclear factor kappa-B kinase subunit beta isoform X1 [K07209; EC 2.7.11.10]
* Ikbkg (110562528): NF-kappa-B essential modulator isoform X3 [K07210]
* Ikbke (110550327): LOW QUALITY PROTEIN: inhibitor of nuclear factor kappa-B kinase subunit epsilon [K07211; EC 2.7.11.10]
* Kras (110558913): GTPase KRas isoform X1 [K07827]
* 110544642: GTPase NRas [K07828]
* Nras (110544765): GTPase NRas [K07828]
* Col9a2 (110549942): collagen alpha-2(IX) chain isoform X1 [K08131]
* Col9a3 (110553533): collagen alpha-3(IX) chain [K08131]
* Col9a1 (110555733): collagen alpha-1(IX) chain [K08131]
* Csnk1a1 (110546689): casein kinase I isoform X1 [K08957; EC 2.7.11.1]
* Creb5 (110554970): cyclic AMP-responsive element-binding protein 5 isoform X2 [K09047]
* Creb3l2 (110549233): cyclic AMP-responsive element-binding protein 3-like protein 2 isoform X1 [K09048]
* Creb3l1 (110549859): cyclic AMP-responsive element-binding protein 3-like protein 1 isoform X1 [K09048]
* Creb3l4 (110554250): cyclic AMP-responsive element-binding protein 3-like protein 4 isoform X1 [K09048]
* Creb3l3 (110555614): cyclic AMP-responsive element-binding protein 3-like protein 3 isoform X1 [K09048]
* Creb3 (110561882): cyclic AMP-responsive element-binding protein 3 isoform X1 [K09048]
* Hes2 (110552714): hairy and enhancer of split 2/6/7 [K09087]
* Hes6 (110554308): hairy and enhancer of split 2/6/7 [K09087]
* Hes3 (110552713): hairy and enhancer of split 3 [K09088]
* Hey1 (110545894): hairy/enhancer-of-split related with YRPW motif protein 1 [K09091]
* Heyl (110549940): hairy/enhancer-of-split related with YRPW motif-like protein isoform X1 [K09091]
* Hey2 (110555624): hairy/enhancer-of-split related with YRPW motif protein 2 [K09091]
* Irf1 (110548762): interferon regulatory factor 1 isoform X1 [K09444]
* Ccnd2 (110548628): G1/S-specific cyclin-D2 [K10151]
* Ccnd3 (110550225): G1/S-specific cyclin-D3 [K10152]
* 110550876: tubulin gamma [K10389]
* Tubg2 (110550879): tubulin gamma [K10389]
* Ube3a (110539331): ubiquitin-protein ligase E3A isoform X1 [K10587; EC 2.3.2.26]
* Ubr4 (110540302): E3 ubiquitin-protein ligase UBR4 isoform X1 [K10691; EC 2.3.2.27]
* Tert (110545360): telomerase reverse transcriptase isoform X1 [K11126; EC 2.7.7.49]
* Jak1 (110555551): tyrosine-protein kinase JAK1 [K11217; EC 2.7.10.2]
* Tyk2 (110555765): non-receptor tyrosine-protein kinase TYK2 isoform X1 [K11219; EC 2.7.10.2]
* Stat1 (110552020): signal transducer and activator of transcription 1-alpha/beta isoform X1 [K11220]
* Stat2 (110559388): signal transducer and activator of transcription 2 isoform X1 [K11221]
* Tada3 (110548947): transcriptional adapter 3 [K11315]
* Ppp2r3b (110553748): serine/threonine-protein phosphatase 2A regulatory subunit B'' subunit beta [K11583]
* Ppp2r3c (110559682): serine/threonine-protein phosphatase 2A regulatory subunit B'' subunit gamma [K11583]
* Ppp2r3a (110565800): serine/threonine-protein phosphatase 2A regulatory subunit B'' subunit alpha isoform X1 [K11583]
* Ppp2r5b (110549337): serine/threonine-protein phosphatase 2A 56 kDa regulatory subunit beta isoform isoform X1 [K11584]
* Ppp2r5d (110550362): serine/threonine-protein phosphatase 2A 56 kDa regulatory subunit delta isoform isoform X1 [K11584]
* Ppp2r5c (110553236): serine/threonine-protein phosphatase 2A 56 kDa regulatory subunit gamma isoform isoform X1 [K11584]
* Ppp2r5a (110556971): serine/threonine-protein phosphatase 2A 56 kDa regulatory subunit alpha isoform [K11584]
* Ppp2r5e (110557573): serine/threonine-protein phosphatase 2A 56 kDa regulatory subunit epsilon isoform isoform X1 [K11584]
* Chd4 (110548596): chromodomain-helicase-DNA-binding protein 4 [K11643; EC 5.6.2.-]
* Ptgs2 (110553489): prostaglandin G/H synthase 2 [K11987; EC 1.14.99.1]
* Dlg1 (110553298): disks large homolog 1 isoform X8 [K12076]
* Isg15 (110560368): ubiquitin-like protein ISG15 [K12159]
* Nfx1 (110547111): transcriptional repressor NF-X1 isoform X3 [K12236]
* Nherf1 (110547585): Na(+)/H(+) exchange regulatory cofactor NHE-RF1 [K13365]
* Bcap31 (110560443): B-cell receptor-associated protein 31 [K14009]
* Bak1 (110543676): bcl-2 homologous antagonist/killer isoform X1 [K14021]
* 110545565: 2'-5'-oligoadenylate synthase-like protein [K14608]
* Oasl (110545570): 2'-5'-oligoadenylate synthase-like protein [K14608]
* Mx1 (110563685): LOW QUALITY PROTEIN: interferon-induced GTP-binding protein Mx1 [K14754]
* Scrib (110561883): protein scribble [K16175]
* Rbl2 (110548204): retinoblastoma-like protein 2 isoform X1 [K16332]
* Thbs1 (110564049): thrombospondin-1 isoform X1 [K16857]
* E2f1 (110554547): transcription factor E2F1 isoform X1 [K17454]
* Prkcz (110559875): protein kinase C zeta type isoform X3 [K18952; EC 2.7.11.13]
* Col2a1 (110560093): collagen alpha-1(II) chain isoform X1 [K19719]
* Notch2 (110545909): neurogenic locus notch homolog protein 2 [K20994]
* Notch3 (110559877): neurogenic locus notch homolog protein 3 isoform X1 [K20995]
* Notch4 (110565378): neurogenic locus notch homolog protein 4 [K20996]
* Dlg3 (110541062): discs large protein 3 [K21098]
